Ascorbate and aldarate metabolism - Nitrosomonas europaea
KEGG pathway neu00053
Organism: Nitrosomonas europaea (Prokaryotes > Bacteria > Betaproteobacteria > Nitrosomonas)
Projected from a reference pathway through KEGG orthologs, so not all of it need apply to this organism.
Class: Metabolism > Carbohydrate metabolism

## UDP-GlcA/GalA biosynthesis, UDP-Glc => UDP-GlcA => UDP-GalA (module M00999, complete in this genome)
1. UDP-glucose => UDP-glucuronate. UDP-glucose + H2O + 2 NAD+ <=> UDP-glucuronate + 2 NADH + 2 H+ (R00286, EC 1.1.1.22). Catalysed by UDPglucose 6-dehydrogenase: udg (NE1343).
2. UDP-glucuronate <=> UDP-D-galacturonate (R01385, EC 5.1.3.6). Catalysed by UDP-glucuronate 4-epimerase: NE2277.

## Further reactions
- 5-Dehydro-4-deoxy-D-glucarate <=> 2-Hydroxy-3-oxopropanoate + Pyruvate. 5-Dehydro-4-deoxy-D-glucarate <=> Pyruvate + 2-Hydroxy-3-oxopropanoate (R02754, EC 4.1.2.20). Catalysed by 2-dehydro-3-deoxyglucarate aldolase: hpaI2 (NE1687).
- 2-Hydroxy-3-oxopropanoate + Pyruvate <=> 2-Dehydro-3-deoxy-D-glucarate (R03277, EC 4.1.2.20). Catalysed by 2-dehydro-3-deoxyglucarate aldolase: hpaI2.

## Modules complete in this genome
- UDP-GlcA/GalA biosynthesis, UDP-Glc => UDP-GlcA => UDP-GalA (M00999)
